D-Amino acid metabolism - Hydrogenophaga crassostreae
KEGG pathway hyl00470
Organism: Hydrogenophaga crassostreae (Prokaryotes > Bacteria > Betaproteobacteria > Hydrogenophaga)
Derived from the reference map by orthology, which does not show that the pathway is active here.
Only part of this genome's gene assignments is listed here.
Class: Metabolism > Metabolism of other amino acids

[Reactions]
* D-Arginine => 5-Guanidino-2-oxopentanoate. D-Arginine + Acceptor + H2O <=> 5-Guanidino-2-oxopentanoate + Ammonia + Reduced acceptor (R11018, EC 1.4.99.6). Catalysed by D-arginine dehydrogenase: LPB072_12625.
* D-Ornithine <=> 5-Amino-2-oxopentanoic acid. D-Ornithine + 2-Oxo acid <=> 5-Amino-2-oxopentanoic acid + D-Amino acid (R02459, EC 2.6.1.21). Catalysed by D-alanine transaminase: LPB072_03275.
* D-Arginine <=> 5-Guanidino-2-oxopentanoate. D-Arginine + 2-Oxo acid <=> 5-Guanidino-2-oxopentanoate + D-Amino acid (R02924, EC 2.6.1.21). Catalysed by D-alanine transaminase: LPB072_03275.
* L-Alanine <=> D-Alanine (R00401, EC 5.1.1.1). Catalysed by alanine racemase: LPB072_01125.
* D-Alanine <=> Pyruvate. D-Alanine + 2-Oxoglutarate <=> Pyruvate + D-Glutamate (R01148, EC 2.6.1.21). Catalysed by D-alanine transaminase: LPB072_03275.
* D-Alanine => D-Alanyl-D-alanine. ATP + 2 D-Alanine <=> ADP + Orthophosphate + D-Alanyl-D-alanine (R01150, EC 6.3.2.4). Catalysed by D-alanine-D-alanine ligase: LPB072_20900.
* D-Alanine <=> Pyruvate. D-Amino acid + Pyruvate <=> 2-Oxo acid + D-Alanine (R01344, EC 2.6.1.21). Catalysed by D-alanine transaminase: LPB072_03275.
* D-Glutamine => D-Glutamate. D-Glutamine + H2O <=> D-Glutamate + Ammonia (R01579, EC 3.5.1.2). Catalysed by glutaminase: LPB072_17470.
* D-Glutamate => UDP-N-acetylmuramoyl-L-alanyl-D-glutamate. ATP + UDP-N-acetylmuramoyl-L-alanine + D-Glutamate <=> ADP + Orthophosphate + UDP-N-acetylmuramoyl-L-alanyl-D-glutamate (R02783, EC 6.3.2.9). Catalysed by UDP-N-acetylmuramoylalanine--D-glutamate ligase: LPB072_20920.
* L-Glutamate <=> D-Glutamate (R00260, EC 5.1.1.3). Catalysed by glutamate racemase: LPB072_13400.
* D-Phenylalanine => Phenylpyruvate. D-Phenylalanine + H2O + Quinone <=> Phenylpyruvate + Ammonia + Hydroquinone (R01374, EC 1.4.5.1). Catalysed by D-amino-acid dehydrogenase: LPB072_01445, LPB072_08275, LPB072_16330.
* D-Phenylalanine <=> Phenylpyruvate. D-Phenylalanine + 2-Oxoglutarate <=> Phenylpyruvate + D-Glutamate (R01582, EC 2.6.1.21). Catalysed by D-alanine transaminase: LPB072_03275.
* D-Threonine <=> Acetaldehyde + Glycine. D-Threonine <=> Glycine + Acetaldehyde (R08195, EC 4.1.2.42). Catalysed by D-threonine aldolase: LPB072_19995.
* LL-2,6-Diaminoheptanedioate <=> meso-2,6-Diaminoheptanedioate (R02735, EC 5.1.1.7). Catalysed by diaminopimelate epimerase: LPB072_20995.
* meso-2,6-Diaminoheptanedioate => L-Lysine. meso-2,6-Diaminoheptanedioate <=> L-Lysine + CO2 (R00451, EC 4.1.1.20). Catalysed by diaminopimelate decarboxylase: LPB072_17335.
* D-Lysine => 6-Amino-2-oxohexanoate. D-Lysine + 2-Oxo acid <=> 6-Amino-2-oxohexanoate + D-Amino acid (R02851, EC 2.6.1.21). Catalysed by D-alanine transaminase: LPB072_03275.
